Transport, Inner Membrane in Nitrosospira lacus APG3
Subsystem of EMBL GEMs Nitrosospira lacus APG3, a genome-scale metabolic model of Nitrosospira lacus APG3. It holds 81 reactions and 30 genes.
The model file names no subsystems; reactions are grouped by the subsystem or pathway that their identifiers have in BiGG, VMH, KEGG or MetaCyc, so a group may be only a fragment of its pathway.

reaction | equation | compartment | EC | gene rule | PMID
2-Acyl-sn-glycero-3-phosphoglycerol (n-C14:0) transporter via facilitated diffusion (periplasm) | 2-Acyl-sn-glycero-3-phosphoglycerol (n-C14:0) [periplasm] -> 2-Acyl-sn-glycero-3-phosphoglycerol (n-C14:0) [cytosol] | several | - | WP_004176534.1 | -
Na+/Acetate symport (periplasm) | Acetate [periplasm] + Sodium [periplasm] <-> Acetate [cytosol] + Sodium [cytosol] | several | - | - | -
L-asparate transport via proton symport (3 H) (periplasm) | L-Aspartate [periplasm] + 3 H+ [periplasm] -> L-Aspartate [cytosol] + 3 H+ [cytosol] | several | - | WP_004176474.1 | -
L-aspartate transport in via proton symport (periplasm) | L-Aspartate [periplasm] + H+ [periplasm] -> L-Aspartate [cytosol] + H+ [cytosol] | several | - | WP_004176361.1 | -
CO2 transporter via diffusion (periplasm) | CO2 [periplasm] <-> CO2 [cytosol] | several | - | none (spontaneous) | -
Chromate transport via ABC system (periplasm) | ATP [cytosol] + H2O [cytosol] + Chromate [periplasm] -> ADP [cytosol] + H+ [cytosol] + Phosphate [cytosol] + Chromate [cytosol] | several | - | WP_004174979.1 and WP_004174981.1 and WP_004174982.1 and WP_004174987.1 | -
Ethanol reversible transport via diffusion (periplasm) | Ethanol [periplasm] <-> Ethanol [cytosol] | several | - | none (spontaneous) | -
Fatty-acid--CoA ligase (isobutanoate transport via vectoral Co-A coupling) | ATP [cytosol] + CoA [cytosol] + H+ [periplasm] + Isobutyrate [periplasm] -> AMP [cytosol] + H+ [cytosol] + Diphosphate [cytosol] + Isobutyryl-CoA [cytosol] | several | - | WP_004175780.1 | -
Fatty-acid--CoA ligase (butanoate transport via vectoral Co-A coupling) | ATP [cytosol] + CoA [cytosol] + Butyrate (n-C4:0) [periplasm] + H+ [periplasm] -> AMP [cytosol] + Butanoyl-CoA [cytosol] + H+ [cytosol] + Diphosphate [cytosol] | several | - | WP_004175780.1 | -
Fatty-acid--CoA ligase (isovalerate transport via vectoral Co-A coupling) | ATP [cytosol] + CoA [cytosol] + H+ [periplasm] + 3-Methylbutanoic acid [periplasm] -> AMP [cytosol] + H+ [cytosol] + Diphosphate [cytosol] + Isovaleryl-CoA [cytosol] | several | - | WP_004175780.1 | -
Iron (III) transport via ABC system (GTP) (periplasm) | GTP [cytosol] + H2O [cytosol] + Fe3+ [periplasm] -> Fe3+ [cytosol] + GDP [cytosol] + H+ [cytosol] + Phosphate [cytosol] | several | - | WP_085921921.1 | -
Enterochelin transport2 via ABC system periplasm | ATP [cytosol] + Enterochelin [cytosol] + H2O [cytosol] -> ADP [cytosol] + H+ [cytosol] + Phosphate [cytosol] + Enterochelin [periplasm] | several | - | WP_004179807.1 | -
Fumarate transport via proton symport (3 H) (periplasm) | Fumarate [periplasm] + 3 H+ [periplasm] -> Fumarate [cytosol] + 3 H+ [cytosol] | several | - | WP_004176474.1 | -
Succinate:fumarate antiporter (periplasm) | Succinate [cytosol] + Fumarate [periplasm] <-> Fumarate [cytosol] + Succinate [periplasm] | several | - | WP_004176474.1 | -
Succintate transport via proton symport (3 H) (periplasm) | 3 H+ [periplasm] + Succinate [periplasm] -> 3 H+ [cytosol] + Succinate [cytosol] | several | - | WP_004176474.1 | -
Succinate transport out via proton antiport (periplasm) | Succinate [cytosol] + H+ [periplasm] -> H+ [cytosol] + Succinate [periplasm] | several | - | - | -
L-glutamate transport via proton symport, reversible (periplasm) | L-Glutamate [periplasm] + H+ [periplasm] <-> L-Glutamate [cytosol] + H+ [cytosol] | several | - | WP_004176361.1 | -
Sn-Glycerol 3-phosphate transport via ABC system (periplasm) | ATP [cytosol] + H2O [cytosol] + Glycerol 3-phosphate [periplasm] -> ADP [cytosol] + Glycerol 3-phosphate [cytosol] + H+ [cytosol] + Phosphate [cytosol] | several | 3.6.3.20 | - | -
Glycerol transport via channel (periplasm) | Glycerol [cytosol] <-> Glycerol [periplasm] | several | - | none (spontaneous) | -
Guanine transport via diffusion (periplasm) | Guanine [periplasm] <-> Guanine [cytosol] | several | - | - | -
H2O transport via diffusion (periplasm) | H2O [periplasm] <-> H2O [cytosol] | several | - | none (spontaneous) | -
Hydrogen transport diffusion (periplasm) | H2 [periplasm] <-> H2 [cytosol] | several | - | none (spontaneous) | -
Hypoxanthine transport (periplasm) | Hypoxanthine [periplasm] <-> Hypoxanthine [cytosol] | several | - | - | -
L-isoleucine reversible transport via proton symport (periplasm) | H+ [periplasm] + L-Isoleucine [periplasm] <-> H+ [cytosol] + L-Isoleucine [cytosol] | several | - | - | -
Malate transport via proton symport (3 H) (periplasm) | 3 H+ [periplasm] + L-Malate [periplasm] -> 3 H+ [cytosol] + L-Malate [cytosol] | several | - | WP_004176474.1 | -
Methanol reversible transport via diffusion (periplasm) | Methanol [periplasm] <-> Methanol [cytosol] | several | - | none (spontaneous) | -
Methanesulfonate transport via ABC system (periplasm) | ATP [cytosol] + H2O [cytosol] + Methanesulfonate [periplasm] -> ADP [cytosol] + H+ [cytosol] + Methanesulfonate [cytosol] + Phosphate [cytosol] | several | - | - | -
Oxalate:Formate antiporter (periplasm) | Formate [cytosol] + Oxalate [periplasm] <-> Oxalate [cytosol] + Formate [periplasm] | several | - | - | -
Phosphatidate transport via ABC system (n-C12:0, periplasm) | ATP [cytosol] + H2O [cytosol] + 1,2-didodecanoyl-sn-glycerol 3-phosphate [cytosol] -> ADP [cytosol] + H+ [cytosol] + Phosphate [cytosol] + 1,2-didodecanoyl-sn-glycerol 3-phosphate [periplasm] | several | - | WP_004176355.1 or WP_081607215.1 | -
Phosphatidate transport via ABC system (n-C14:0, periplasm) | ATP [cytosol] + H2O [cytosol] + 1,2-ditetradecanoyl-sn-glycerol 3-phosphate [cytosol] -> ADP [cytosol] + H+ [cytosol] + Phosphate [cytosol] + 1,2-ditetradecanoyl-sn-glycerol 3-phosphate [periplasm] | several | - | WP_004176355.1 or WP_081607215.1 | -
Phosphatidate transport via ABC system (n-C14:1, periplasm) | ATP [cytosol] + H2O [cytosol] + 1,2-ditetradec-7-enoyl-sn-glycerol 3-phosphate [cytosol] -> ADP [cytosol] + H+ [cytosol] + Phosphate [cytosol] + 1,2-ditetradec-7-enoyl-sn-glycerol 3-phosphate [periplasm] | several | - | WP_004176355.1 or WP_081607215.1 | -
Phosphatidate transport via ABC system (n-C16:0, periplasm) | ATP [cytosol] + H2O [cytosol] + 1,2-dihexadecanoyl-sn-glycerol 3-phosphate [cytosol] -> ADP [cytosol] + H+ [cytosol] + Phosphate [cytosol] + 1,2-dihexadecanoyl-sn-glycerol 3-phosphate [periplasm] | several | - | WP_004176355.1 or WP_081607215.1 | -
Phosphatidate transport via ABC system (n-C16:1, periplasm) | ATP [cytosol] + H2O [cytosol] + 1,2-dihexadec-9-enoyl-sn-glycerol 3-phosphate [cytosol] -> ADP [cytosol] + H+ [cytosol] + Phosphate [cytosol] + 1,2-dihexadec-9-enoyl-sn-glycerol 3-phosphate [periplasm] | several | - | WP_004176355.1 or WP_081607215.1 | -
Phosphatidate transport via ABC system (n-C18:0, periplasm) | ATP [cytosol] + H2O [cytosol] + 1,2-dioctadecanoyl-sn-glycerol 3-phosphate [cytosol] -> ADP [cytosol] + H+ [cytosol] + Phosphate [cytosol] + 1,2-dioctadecanoyl-sn-glycerol 3-phosphate [periplasm] | several | - | WP_004176355.1 or WP_081607215.1 | -
Phosphatidate transport via ABC system (n-C18:1, periplasm) | ATP [cytosol] + H2O [cytosol] + 1,2-dioctadec-11-enoyl-sn-glycerol 3-phosphate [cytosol] -> ADP [cytosol] + H+ [cytosol] + Phosphate [cytosol] + 1,2-dioctadec-11-enoyl-sn-glycerol 3-phosphate [periplasm] | several | - | WP_004176355.1 or WP_081607215.1 | -
Phosphatidylethanolamine transport via ABC system (n-C12:0, periplasm) | ATP [cytosol] + H2O [cytosol] + Phosphatidylethanolamine (didodecanoyl, n-C12:0) [cytosol] -> ADP [cytosol] + H+ [cytosol] + Phosphate [cytosol] + Phosphatidylethanolamine (didodecanoyl, n-C12:0) [periplasm] | several | - | WP_004176355.1 or WP_081607215.1 | -
Phosphatidylethanolamine transport via ABC system (n-C14:0, periplasm) | ATP [cytosol] + H2O [cytosol] + Phosphatidylethanolamine (ditetradecanoyl, n-C14:0) [cytosol] -> ADP [cytosol] + H+ [cytosol] + Phosphate [cytosol] + Phosphatidylethanolamine (ditetradecanoyl, n-C14:0) [periplasm] | several | - | WP_004176355.1 or WP_081607215.1 | -
Phosphatidylethanolamine transport via ABC system (n-C14:1, periplasm) | ATP [cytosol] + H2O [cytosol] + Phosphatidylethanolamine (ditetradec-7-enoyl, n-C14:1) [cytosol] -> ADP [cytosol] + H+ [cytosol] + Phosphate [cytosol] + Phosphatidylethanolamine (ditetradec-7-enoyl, n-C14:1) [periplasm] | several | - | WP_004176355.1 or WP_081607215.1 | -
Phosphatidylethanolamine transport via ABC system (n-C16:0, periplasm) | ATP [cytosol] + H2O [cytosol] + Phosphatidylethanolamine (dihexadecanoyl, n-C16:0) [cytosol] -> ADP [cytosol] + H+ [cytosol] + Phosphate [cytosol] + Phosphatidylethanolamine (dihexadecanoyl, n-C16:0) [periplasm] | several | - | WP_004176355.1 or WP_081607215.1 | -
Phosphatidylethanolamine transport via ABC system (n-C16:1, periplasm) | ATP [cytosol] + H2O [cytosol] + Phosphatidylethanolamine (dihexadec-9enoyl, n-C16:1) [cytosol] -> ADP [cytosol] + H+ [cytosol] + Phosphate [cytosol] + Phosphatidylethanolamine (dihexadec-9enoyl, n-C16:1) [periplasm] | several | - | WP_004176355.1 or WP_081607215.1 | -
Phosphatidylethanolamine transport via ABC system (n-C18:0, periplasm) | ATP [cytosol] + H2O [cytosol] + Phosphatidylethanolamine (dioctadecanoyl, n-C18:0) [cytosol] -> ADP [cytosol] + H+ [cytosol] + Phosphate [cytosol] + Phosphatidylethanolamine (dioctadecanoyl, n-C18:0) [periplasm] | several | - | WP_004176355.1 or WP_081607215.1 | -
Phosphatidylethanolamine transport via ABC system (n-C18:1, periplasm) | ATP [cytosol] + H2O [cytosol] + Phosphatidylethanolamine (dioctadec-11-enoyl, n-C18:1) [cytosol] -> ADP [cytosol] + H+ [cytosol] + Phosphate [cytosol] + Phosphatidylethanolamine (dioctadec-11-enoyl, n-C18:1) [periplasm] | several | - | WP_004176355.1 or WP_081607215.1 | -
Phosphatidylglycerol transport via ABC system (n-C12:0, periplasm) | ATP [cytosol] + H2O [cytosol] + Phosphatidylglycerol (didodecanoyl, n-C12:0) [cytosol] -> ADP [cytosol] + H+ [cytosol] + Phosphate [cytosol] + Phosphatidylglycerol (didodecanoyl, n-C12:0) [periplasm] | several | - | WP_004176355.1 or WP_081607215.1 | -
Phosphatidylglycerol transport via ABC system (n-C14:0, periplasm) | ATP [cytosol] + H2O [cytosol] + Phosphatidylglycerol (ditetradecanoyl, n-C14:0) [cytosol] -> ADP [cytosol] + H+ [cytosol] + Phosphate [cytosol] + Phosphatidylglycerol (ditetradecanoyl, n-C14:0) [periplasm] | several | - | WP_004176355.1 or WP_081607215.1 | -
Phosphatidylglycerol transport via ABC system (n-C14:1, periplasm) | ATP [cytosol] + H2O [cytosol] + Phosphatidylglycerol (ditetradec-7-enoyl, n-C14:1) [cytosol] -> ADP [cytosol] + H+ [cytosol] + Phosphate [cytosol] + Phosphatidylglycerol (ditetradec-7-enoyl, n-C14:1) [periplasm] | several | - | WP_004176355.1 or WP_081607215.1 | -
Phosphatidylglycerol transport via ABC system (n-C16:0, periplasm) | ATP [cytosol] + H2O [cytosol] + Phosphatidylglycerol (dihexadecanoyl, n-C16:0) [cytosol] -> ADP [cytosol] + H+ [cytosol] + Phosphate [cytosol] + Phosphatidylglycerol (dihexadecanoyl, n-C16:0) [periplasm] | several | - | WP_004176355.1 or WP_081607215.1 | -
Phosphatidylglycerol transport via ABC system (n-C16:1, periplasm) | ATP [cytosol] + H2O [cytosol] + Phosphatidylglycerol (dihexadec-9-enoyl, n-C16:1) [cytosol] -> ADP [cytosol] + H+ [cytosol] + Phosphate [cytosol] + Phosphatidylglycerol (dihexadec-9-enoyl, n-C16:1) [periplasm] | several | - | WP_004176355.1 or WP_081607215.1 | -
Phosphatidylglycerol transport via ABC system (n-C18:0, periplasm) | ATP [cytosol] + H2O [cytosol] + Phosphatidylglycerol (dioctadecanoyl, n-C18:0) [cytosol] -> ADP [cytosol] + H+ [cytosol] + Phosphate [cytosol] + Phosphatidylglycerol (dioctadecanoyl, n-C18:0) [periplasm] | several | - | WP_004176355.1 or WP_081607215.1 | -
Phosphatidylglycerol transport via ABC system (n-C18:1, periplasm) | ATP [cytosol] + H2O [cytosol] + Phosphatidylglycerol (dioctadec-11-enoyl, n-C18:1) [cytosol] -> ADP [cytosol] + H+ [cytosol] + Phosphate [cytosol] + Phosphatidylglycerol (dioctadec-11-enoyl, n-C18:1) [periplasm] | several | - | WP_004176355.1 or WP_081607215.1 | -
Phosphatidylglycerophosphate transport via ABC system (n-C12:0, periplasm) | ATP [cytosol] + H2O [cytosol] + Phosphatidylglycerophosphate (didodecanoyl, n-C12:0) [cytosol] -> ADP [cytosol] + H+ [cytosol] + Phosphate [cytosol] + Phosphatidylglycerophosphate (didodecanoyl, n-C12:0) [periplasm] | several | - | WP_004176355.1 or WP_081607215.1 | -
Phosphatidylglycerophosphate transport via ABC system (n-C14:0, periplasm) | ATP [cytosol] + H2O [cytosol] + Phosphatidylglycerophosphate (ditetradecanoyl, n-C14:0) [cytosol] -> ADP [cytosol] + H+ [cytosol] + Phosphate [cytosol] + Phosphatidylglycerophosphate (ditetradecanoyl, n-C14:0) [periplasm] | several | - | WP_004176355.1 or WP_081607215.1 | -
Phosphatidylglycerophosphate transport via ABC system (n-C14:1, periplasm) | ATP [cytosol] + H2O [cytosol] + Phosphatidylglycerophosphate (ditetradec-7-enoyl, n-C14:1) [cytosol] -> ADP [cytosol] + H+ [cytosol] + Phosphate [cytosol] + Phosphatidylglycerophosphate (ditetradec-7-enoyl, n-C14:1) [periplasm] | several | - | WP_004176355.1 or WP_081607215.1 | -
Phosphatidylglycerophosphate transport via ABC system (n-C16:0, periplasm) | ATP [cytosol] + H2O [cytosol] + Phosphatidylglycerophosphate (dihexadecanoyl, n-C16:0) [cytosol] -> ADP [cytosol] + H+ [cytosol] + Phosphate [cytosol] + Phosphatidylglycerophosphate (dihexadecanoyl, n-C16:0) [periplasm] | several | - | WP_004176355.1 or WP_081607215.1 | -
Phosphatidylglycerophosphate transport via ABC system (n-C16:1, periplasm) | ATP [cytosol] + H2O [cytosol] + Phosphatidylglycerophosphate (dihexadec-9-enoyl, n-C16:1) [cytosol] -> ADP [cytosol] + H+ [cytosol] + Phosphate [cytosol] + Phosphatidylglycerophosphate (dihexadec-9-enoyl, n-C16:1) [periplasm] | several | - | WP_004176355.1 or WP_081607215.1 | -
Phosphatidylglycerophosphate transport via ABC system (n-C18:0, periplasm) | ATP [cytosol] + H2O [cytosol] + Phosphatidylglycerophosphate (dioctadecanoyl, n-C18:0) [cytosol] -> ADP [cytosol] + H+ [cytosol] + Phosphate [cytosol] + Phosphatidylglycerophosphate (dioctadecanoyl, n-C18:0) [periplasm] | several | - | WP_004176355.1 or WP_081607215.1 | -
Phosphatidylglycerophosphate transport via ABC system (n-C18:1, periplasm) | ATP [cytosol] + H2O [cytosol] + Phosphatidylglycerophosphate (dioctadec-11-enoyl, n-C18:1) [cytosol] -> ADP [cytosol] + H+ [cytosol] + Phosphate [cytosol] + Phosphatidylglycerophosphate (dioctadec-11-enoyl, n-C18:1) [periplasm] | several | - | WP_004176355.1 or WP_081607215.1 | -
Inorganic diphosphatase (one proton translocation) (periplasm) | H2O [cytosol] + Diphosphate [cytosol] -> 2 Phosphate [cytosol] + H+ [periplasm] | several | 3.6.1.1 | WP_004178981.1 | -
H+/Propionate symporter (periplasm) | H+ [periplasm] + Propionate (n-C3:0) [periplasm] -> H+ [cytosol] + Propionate (n-C3:0) [cytosol] | several | - | - | -
3-phenylpropionate transport via proton symport, reversible (periplasm) | H+ [periplasm] + Phenylpropanoate [periplasm] <-> H+ [cytosol] + Phenylpropanoate [cytosol] | several | - | WP_004179992.1 | -
L-Prolinylglycine (Pro-Gly) transport via ABC system (periplasm) | ATP [cytosol] + H2O [cytosol] + L-Prolinylglycine [periplasm] -> ADP [cytosol] + H+ [cytosol] + Phosphate [cytosol] + L-Prolinylglycine [cytosol] | several | - | - | -
Putrescine transport in via proton symport | H+ [periplasm] + Putrescine [periplasm] -> H+ [cytosol] + Putrescine [cytosol] | several | - | WP_004176709.1 | -
Pyruvate reversible transport via proton symport (periplasm) | H+ [periplasm] + Pyruvate [periplasm] <-> H+ [cytosol] + Pyruvate [cytosol] | several | - | - | -
Salmochelin S4 transport via ABC system periplasm | ATP [cytosol] + H2O [cytosol] + Salmochelin-S4 [cytosol] -> ADP [cytosol] + H+ [cytosol] + Phosphate [cytosol] + Salmochelin-S4 [periplasm] | several | - | WP_004179807.1 | -
Sulfite transport via ABC system (periplasm) | ATP [cytosol] + H2O [cytosol] + Sulfite [periplasm] -> ADP [cytosol] + H+ [cytosol] + Phosphate [cytosol] + Sulfite [cytosol] | several | - | WP_004174979.1 and WP_004174981.1 and WP_004174982.1 and WP_004174987.1 | -
Spermidine transport out via proton antiport (periplasm) | Spermidine [cytosol] + H+ [periplasm] -> H+ [cytosol] + Spermidine [periplasm] | several | - | WP_004177308.1 | -
D Tartrate facilitated transport periplasm | D-tartrate [periplasm] <-> D-tartrate [cytosol] | several | - | - | -
D-tartrate transport via proton symport (3 H) (periplasm) | 3 H+ [periplasm] + D-tartrate [periplasm] -> 3 H+ [cytosol] + D-tartrate [cytosol] | several | - | WP_004176474.1 | -
Toluene transport via diffusion | Toluene [periplasm] <-> Toluene [cytosol] | several | - | - | -
Urea transport via facilitate diffusion (periplasm) | Urea [periplasm] <-> Urea [cytosol] | several | - | WP_085921972.1 | -
L-valine reversible transport via proton symport (periplasm) | H+ [periplasm] + L-Valine [periplasm] <-> H+ [cytosol] + L-Valine [cytosol] | several | - | - | -
Cadmium (Cd+2) transport out via proton antiport (periplasm) | Cadmium [cytosol] + H+ [periplasm] + Potassium [periplasm] -> H+ [cytosol] + Potassium [cytosol] + Cadmium [periplasm] | several | - | (WP_004174163.1 and WP_004177759.1 and WP_004177761.1 and WP_085922092.1) or (WP_004174163.1 and WP_004179163.1 and WP_004179545.1 and WP_004179547.1) | -
Ammonium transport out via K+ antiport (periplasm) | Potassium [cytosol] + Ammonium [periplasm] -> Ammonium [cytosol] + Potassium [periplasm] | several | - | WP_040852435.1 | -
Cobalt transport out via proton antiporter (periplasm) | Co2+ [cytosol] + H+ [periplasm] + Potassium [periplasm] -> H+ [cytosol] + Potassium [cytosol] + Co2+ [periplasm] | several | - | (WP_004174163.1 and WP_004177759.1 and WP_004177761.1 and WP_085922092.1) or (WP_004174163.1 and WP_004179163.1 and WP_004179545.1 and WP_004179547.1) | -
Iron(II) transport out via antiport (periplasm) | Fe2+ [cytosol] + H+ [periplasm] + Potassium [periplasm] -> H+ [cytosol] + Potassium [cytosol] + Fe2+ [periplasm] | several | - | (WP_004174163.1 and WP_004177759.1 and WP_004177761.1 and WP_085922092.1) or (WP_004174163.1 and WP_004179163.1 and WP_004179545.1 and WP_004179547.1) | -
Iron (II) transport via ABC system (GTP) (periplasm) | GTP [cytosol] + H2O [cytosol] + Fe2+ [periplasm] -> Fe2+ [cytosol] + GDP [cytosol] + H+ [cytosol] + Phosphate [cytosol] | several | - | WP_085921921.1 | -
Nickel transport out via antiport (periplasm) | Nickel [cytosol] + H+ [periplasm] + Potassium [periplasm] -> H+ [cytosol] + Potassium [cytosol] + Nickel [periplasm] | several | - | (WP_004174163.1 and WP_004177759.1 and WP_004177761.1 and WP_085922092.1) or (WP_004174163.1 and WP_004179163.1 and WP_004179545.1 and WP_004179547.1) | -
Zinc transport out via antiport (periplasm) | Zinc [cytosol] + H+ [periplasm] + Potassium [periplasm] -> H+ [cytosol] + Potassium [cytosol] + Zinc [periplasm] | several | - | (WP_004174163.1 and WP_004177759.1 and WP_004177761.1 and WP_085922092.1) or (WP_004174163.1 and WP_004179163.1 and WP_004179545.1 and WP_004179547.1) | -
Indole transport via proton symport, irreversible (periplasm) | H+ [cytosol] + Indole [cytosol] -> H+ [periplasm] + Indole [periplasm] | several | - | WP_004174048.1 or (WP_004174042.1 and WP_004174050.1) or (WP_004174048.1 and WP_004174050.1) or (WP_004174048.1 and WP_004174050.1 and WP_081607210.1) | -
Indole transport via proton symport, reversible (periplasm) | H+ [periplasm] + Indole [periplasm] <-> H+ [cytosol] + Indole [cytosol] | several | - | - | -
L-threonine efflux transport via proton antiport (periplasm) | L-Threonine [cytosol] + H+ [periplasm] -> H+ [cytosol] + L-Threonine [periplasm] | several | - | WP_004174390.1 | -
L-threonine reversible transport via proton symport (periplasm) | H+ [periplasm] + L-Threonine [periplasm] <-> H+ [cytosol] + L-Threonine [cytosol] | several | - | - | -

Genes: WP_004176534.1, WP_004176474.1, WP_004176361.1, WP_004174163.1, WP_004177759.1, WP_004177761.1, WP_085922092.1, WP_004179163.1, WP_004179545.1, WP_004179547.1, WP_004174979.1, WP_004174981.1, WP_004174982.1, WP_004174987.1, WP_004175780.1, WP_085921921.1, WP_004179807.1, WP_004174048.1, WP_004174042.1, WP_004174050.1, WP_081607210.1, WP_040852435.1, WP_004176355.1, WP_081607215.1, WP_004178981.1, WP_004179992.1, WP_004176709.1, WP_004177308.1, WP_004174390.1, WP_085921972.1